Organism: Alligator sinensis. Proteins placed by automatic annotation (unreviewed entries).

Other members. Genes: UBA3 (A0A1U7S902), NAE1 (A0A3Q0GZS7)

Pathway: protein neddylation (protein modification) in Alligator sinensis.
